Organism: Mycobacterium syngnathidarum. Proteins placed by automatic annotation (unreviewed entries).

Sub-pathway: IMP from 5-formamido-1-(5-phospho-D-ribosyl)imidazole-4-carboxamide
Step 1 of 1: IMP cyclohydrolase (EC 3.5.4.10); phosphoribosylaminoimidazolecarboxamide formyltransferase (EC 2.1.2.3). Genes: purH (BKG61_11500, A0A1S1KB08)
  IMP + H2O = 5-formamido-1-(5-phospho-D-ribosyl)imidazole-4-carboxamide [RHEA:18445]
  (6R)-10-formyltetrahydrofolate + 5-amino-1-(5-phospho-beta-D-ribosyl)imidazole-4-carboxamide = 5-formamido-1-(5-phospho-D-ribosyl)imidazole-4-carboxamide + (6S)-5,6,7,8-tetrahydrofolate [RHEA:22192]

Sub-pathway: N(1)-(5-phospho-D-ribosyl)glycinamide from 5-phospho-alpha-D-ribose 1-diphosphate
Step 1 of 2: amidophosphoribosyltransferase (EC 2.4.2.14). Genes: purF (BKG61_28460, A0A1S1JKC0)
  5-phospho-beta-D-ribosylamine + L-glutamate + diphosphate = 5-phospho-alpha-D-ribose 1-diphosphate + L-glutamine + H2O [RHEA:14905]
Step 2 of 2: phosphoribosylamine--glycine ligase (EC 6.3.4.13). Genes: purD (BKG61_21935, A0A1S1K249)
  5-phospho-beta-D-ribosylamine + glycine + ATP = N(1)-(5-phospho-beta-D-ribosyl)glycinamide + ADP + phosphate + H(+) [RHEA:17453]

Sub-pathway: N(2)-formyl-N(1)-(5-phospho-D-ribosyl)glycinamide from N(1)-(5-phospho-D-ribosyl)glycinamide (10-formyl THF route)
Step 1 of 1: phosphoribosylglycinamide formyltransferase 1 (EC 2.1.2.2). Genes: purN (BKG61_11495, A0A1S1K2D4)
  N(1)-(5-phospho-beta-D-ribosyl)glycinamide + (6R)-10-formyltetrahydrofolate = N(2)-formyl-N(1)-(5-phospho-beta-D-ribosyl)glycinamide + (6S)-5,6,7,8-tetrahydrofolate + H(+) [RHEA:15053]

Sub-pathway: 5-amino-1-(5-phospho-D-ribosyl)imidazole from N(2)-formyl-N(1)-(5-phospho-D-ribosyl)glycinamide
Step 1 of 2: phosphoribosylformylglycinamidine synthase (EC 6.3.5.3). Genes: purL (BKG61_28495, A0A1Q9W758), purS (BKG61_28525, A0A1Q9W7C2)
  N(2)-formyl-N(1)-(5-phospho-beta-D-ribosyl)glycinamide + L-glutamine + ATP + H2O = 2-formamido-N(1)-(5-O-phospho-beta-D-ribosyl)acetamidine + L-glutamate + ADP + phosphate + H(+) [RHEA:17129]
Step 1 of 2: phosphoribosylformylglycinamidine synthase (EC 6.3.5.3); glutaminase (EC 3.5.1.2). Genes: purQ (BKG61_28520, A0A1S1JH00)
  N(2)-formyl-N(1)-(5-phospho-beta-D-ribosyl)glycinamide + L-glutamine + ATP + H2O = 2-formamido-N(1)-(5-O-phospho-beta-D-ribosyl)acetamidine + L-glutamate + ADP + phosphate + H(+) [RHEA:17129]
  L-glutamine + H2O = L-glutamate + NH4(+) [RHEA:15889]
Step 2 of 2: phosphoribosylformylglycinamidine cyclo-ligase (EC 6.3.3.1). Genes: purM (BKG61_28455, A0A1S1JJD7)
  2-formamido-N(1)-(5-O-phospho-beta-D-ribosyl)acetamidine + ATP = 5-amino-1-(5-phospho-beta-D-ribosyl)imidazole + ADP + phosphate + H(+) [RHEA:23032]

Sub-pathway: 5-amino-1-(5-phospho-D-ribosyl)imidazole-4-carboxylate from 5-amino-1-(5-phospho-D-ribosyl)imidazole (N5-CAIR route)
Step 1 of 2: 5-(carboxyamino)imidazole ribonucleotide synthase (EC 6.3.4.18). Genes: purK (BKG61_28370, A0A1S1JKJ3)
  5-amino-1-(5-phospho-beta-D-ribosyl)imidazole + hydrogencarbonate + ATP = 5-carboxyamino-1-(5-phospho-D-ribosyl)imidazole + ADP + phosphate + 2 H(+) [RHEA:19317]
Step 2 of 2: 5-(carboxyamino)imidazole ribonucleotide mutase (EC 5.4.99.18). Genes: purE (BKG61_28375, A0A1S1JK45)
  5-carboxyamino-1-(5-phospho-D-ribosyl)imidazole + H(+) = 5-amino-1-(5-phospho-D-ribosyl)imidazole-4-carboxylate [RHEA:13193]

Sub-pathway: 5-amino-1-(5-phospho-D-ribosyl)imidazole-4-carboxamide from 5-amino-1-(5-phospho-D-ribosyl)imidazole-4-carboxylate
Step 1 of 2: phosphoribosylaminoimidazolesuccinocarboxamide synthase (EC 6.3.2.6). Genes: purC (BKG61_28565, A0A1S1JJZ8)
  5-amino-1-(5-phospho-D-ribosyl)imidazole-4-carboxylate + L-aspartate + ATP = (2S)-2-[5-amino-1-(5-phospho-beta-D-ribosyl)imidazole-4-carboxamido]succinate + ADP + phosphate + 2 H(+) [RHEA:22628]
Step 2 of 2: adenylosuccinate lyase (EC 4.3.2.2). Genes: BKG61_28590 (A0A1Q9W7J0)
  N(6)-(1,2-dicarboxyethyl)-AMP = fumarate + AMP [RHEA:16853]
  (2S)-2-[5-amino-1-(5-phospho-beta-D-ribosyl)imidazole-4-carboxamido]succinate = 5-amino-1-(5-phospho-beta-D-ribosyl)imidazole-4-carboxamide + fumarate [RHEA:23920]

Sub-pathway: formate from 10-formyl-5,6,7,8-tetrahydrofolate
Step 1 of 1: formyltetrahydrofolate deformylase (EC 3.5.1.10). Genes: purU (BKG61_08295, A0A1S1K6K6)
  (6R)-10-formyltetrahydrofolate + H2O = (6S)-5,6,7,8-tetrahydrofolate + formate + H(+) [RHEA:19833]

Pathway: IMP biosynthesis via de novo pathway (purine metabolism) in Mycobacterium syngnathidarum.
